NAD(+) biosynthesis in Luteitalea pratensis

Class: Cofactor biosynthesis. Proteins placed by automatic annotation (unreviewed entries).

Sub-pathway: iminoaspartate from L-aspartate (oxidase route)
Step 1 of 1: L-aspartate oxidase (EC 1.4.3.16). Genes: nadB (LuPra_04821, A0A143PTZ6)
  L-aspartate + O2 = iminosuccinate + H2O2 [RHEA:25876]

Sub-pathway: quinolinate from iminoaspartate
Step 1 of 1: quinolinate synthase (EC 2.5.1.72). Genes: nadA (LuPra_00816, A0A143PGD0)
  iminosuccinate + dihydroxyacetone phosphate = quinolinate + phosphate + 2 H2O + H(+) [RHEA:25888]

Sub-pathway: nicotinate D-ribonucleotide from quinolinate
Step 1 of 1: nicotinate-nucleotide diphosphorylase (carboxylating) (EC 2.4.2.19). Genes: nadC (LuPra_04490, A0A143PSV4)
  nicotinate beta-D-ribonucleotide + CO2 + diphosphate = quinolinate + 5-phospho-alpha-D-ribose 1-diphosphate + 2 H(+) [RHEA:12733]

Sub-pathway: deamido-NAD(+) from nicotinate D-ribonucleotide
Step 1 of 1: nicotinate-nucleotide adenylyltransferase (EC 2.7.7.18). Genes: nadD (LuPra_05495, A0A143PUG3)
  nicotinate beta-D-ribonucleotide + ATP + H(+) = deamido-NAD(+) + diphosphate [RHEA:22860]

Sub-pathway: NAD(+) from deamido-NAD(+) (L-Gln route)
Step 1 of 1: NAD(+) synthase (glutamine-hydrolyzing) (EC 6.3.5.1). Genes: nadE (LuPra_03618, A0A143PQJ5)
  deamido-NAD(+) + L-glutamine + ATP + H2O = L-glutamate + AMP + diphosphate + NAD(+) + H(+) [RHEA:24384]
